# Vesicle trafficking > post-Golgi trafficking > vesicle tethering > Golgin-mediated tethering > golgin (GC5/TMF)

Organism: Zoysia japonica ssp. nagirizaki
Source: MapMan bin assignment (PLAZA 5.0)

Genes assigned to this bin (1):
- Zjn_sc00027.1.g01930.1.am.mkhc

Identifier: 22.3.4.10.6
Parent bin: Vesicle trafficking > post-Golgi trafficking > vesicle tethering > Golgin-mediated tethering
